A KEGG organism pathway
Organism: Chlamydia muridarum Nigg (Prokaryotes > Bacteria > Chlamydiota > Chlamydia)
The steps and any description are KEGG's general ones. This genome's genes are matched to them by orthology.

Reaction sequence 1:
Step 1: Pyruvate + Thiamin diphosphate => 2-(alpha-Hydroxyethyl)thiamine diphosphate. Pyruvate + Thiamin diphosphate <=> 2-(alpha-Hydroxyethyl)thiamine diphosphate + CO2 (R00014, EC 1.2.4.1). Catalysed by pyruvate dehydrogenase E1 component subunit alpha: pdhA (TC_0516); pyruvate dehydrogenase E1 component subunit beta: pdhB (TC_0517).
Step 2: 2-(alpha-Hydroxyethyl)thiamine diphosphate + Enzyme N6-(lipoyl)lysine <=> [Dihydrolipoyllysine-residue acetyltransferase] S-acetyldihydrolipoyllysine + Thiamin diphosphate (R03270, EC 1.2.4.1). Catalysed by pyruvate dehydrogenase E1 component subunit alpha: pdhA; pyruvate dehydrogenase E1 component subunit beta: pdhB.
Step 3: [Dihydrolipoyllysine-residue acetyltransferase] S-acetyldihydrolipoyllysine => Acetyl-CoA + Enzyme N6-(dihydrolipoyl)lysine. Acetyl-CoA + Enzyme N6-(dihydrolipoyl)lysine <=> CoA + [Dihydrolipoyllysine-residue acetyltransferase] S-acetyldihydrolipoyllysine (R02569, EC 2.3.1.12). Catalysed by pyruvate dehydrogenase E2 component (dihydrolipoyllysine-residue acetyltransferase): TC_0518.
  Alternative to steps 1-3: Pyruvate => Acetyl-CoA. Pyruvate + CoA + NAD+ <=> Acetyl-CoA + CO2 + NADH + H+ (R00209, EC 1.2.1.104). Catalysed by pyruvate dehydrogenase E1 component subunit alpha: pdhA; pyruvate dehydrogenase E1 component subunit beta: pdhB; dihydrolipoyl dehydrogenase: TC_0846; pyruvate dehydrogenase E2 component (dihydrolipoyllysine-residue acetyltransferase): TC_0518.
Step 4: Enzyme N6-(dihydrolipoyl)lysine <=> Enzyme N6-(lipoyl)lysine. Enzyme N6-(dihydrolipoyl)lysine + NAD+ <=> Enzyme N6-(lipoyl)lysine + NADH + H+ (R07618, EC 1.8.1.4). Catalysed by dihydrolipoyl dehydrogenase: TC_0846.

Reaction sequence 2 (genes listed for only part of it):
Step 1: Octanoyl-[acp] => [Lipoyl-carrier protein E2]-N6-octanoyl-L-lysine. Reaction R12427. No gene is listed for this step.
Step 2: [Lipoyl-carrier protein E2]-N6-octanoyl-L-lysine => Enzyme N6-(dihydrolipoyl)lysine. [Lipoyl-carrier protein E2]-N6-octanoyl-L-lysine + [Fe-S] cluster scaffold protein carrying a [4Fe-4S]2+ cluster + 2 S-Adenosyl-L-methionine + 2 Reduced [2Fe-2S] ferredoxin + 8 H+ <=> Enzyme N6-(dihydrolipoyl)lysine + [Fe-S] cluster scaffold protein + 2 Hydrogen sulfide + 4 Fe2+ + 2 L-Methionine + 2 5'-Deoxyadenosine + 2 Oxidized [2Fe-2S] ferredoxin (R12423, EC 2.8.1.8). Catalysed by lipoyl synthase: lipA (TC_0847).
Step 3: From the substrate of step 1: Octanoyl-[acp] => [Glycine cleavage system H]-N6-octanoyl-L-lysine. Reaction R12428. No gene is listed for this step.
Step 4: [Glycine cleavage system H]-N6-octanoyl-L-lysine => Dihydrolipoylprotein. [Glycine cleavage system H]-N6-octanoyl-L-lysine + [Fe-S] cluster scaffold protein carrying a [4Fe-4S]2+ cluster + 2 S-Adenosyl-L-methionine + 2 Reduced [2Fe-2S] ferredoxin + 8 H+ <=> Dihydrolipoylprotein + [Fe-S] cluster scaffold protein + 2 Hydrogen sulfide + 4 Fe2+ + 2 L-Methionine + 2 5'-Deoxyadenosine + 2 Oxidized [2Fe-2S] ferredoxin (R12424, EC 2.8.1.8). Catalysed by lipoyl synthase: lipA.

Further reactions:
  Dihydrolipoylprotein <=> Lipoylprotein. Dihydrolipoylprotein + NAD+ <=> Lipoylprotein + NADH + H+ (R03815, EC 1.8.1.4). Catalysed by dihydrolipoyl dehydrogenase: TC_0846.
  2-Oxoglutarate + Thiamin diphosphate => 3-Carboxy-1-hydroxypropyl-ThPP. 2-Oxoglutarate + Thiamin diphosphate <=> 3-Carboxy-1-hydroxypropyl-ThPP + CO2 (R00621, EC 1.2.4.2). Catalysed by 2-oxoglutarate dehydrogenase E1 component: sucA (TC_0324).
  3-Carboxy-1-hydroxypropyl-ThPP + Enzyme N6-(lipoyl)lysine <=> [Dihydrolipoyllysine-residue succinyltransferase] S-succinyldihydrolipoyllysine + Thiamin diphosphate (R03316, EC 1.2.4.2). Catalysed by 2-oxoglutarate dehydrogenase E1 component: sucA.
  Links Thiamin diphosphate + 3-Methyl-2-oxobutanoic acid and 2-Methyl-1-hydroxypropyl-ThPP. 3-Methyl-2-oxobutanoic acid + Thiamin diphosphate <=> 2-Methyl-1-hydroxypropyl-ThPP + CO2 (R07599, EC 1.2.4.4). Catalysed by 2-oxoisovalerate dehydrogenase E1 component: TC_0618.
  Links 2-Methyl-1-hydroxypropyl-ThPP + Enzyme N6-(lipoyl)lysine and Thiamin diphosphate + [Dihydrolipoyllysine-residue (2-methylpropanoyl)transferase] S-(2-methylpropanoyl)dihydrolipoyllysine. 2-Methyl-1-hydroxypropyl-ThPP + Enzyme N6-(lipoyl)lysine <=> [Dihydrolipoyllysine-residue (2-methylpropanoyl)transferase] S-(2-methylpropanoyl)dihydrolipoyllysine + Thiamin diphosphate (R07600, EC 1.2.4.4). Catalysed by 2-oxoisovalerate dehydrogenase E1 component: TC_0618.
  Links Thiamin diphosphate + 4-Methyl-2-oxopentanoate and 3-Methyl-1-hydroxybutyl-ThPP. 4-Methyl-2-oxopentanoate + Thiamin diphosphate <=> 3-Methyl-1-hydroxybutyl-ThPP + CO2 (R07601, EC 1.2.4.4). Catalysed by 2-oxoisovalerate dehydrogenase E1 component: TC_0618.
  Links 3-Methyl-1-hydroxybutyl-ThPP + Enzyme N6-(lipoyl)lysine and Thiamin diphosphate + [Dihydrolipoyllysine-residue (2-methylpropanoyl)transferase] S-(3-methylbutanoyl)dihydrolipoyllysine. 3-Methyl-1-hydroxybutyl-ThPP + Enzyme N6-(lipoyl)lysine <=> [Dihydrolipoyllysine-residue (2-methylpropanoyl)transferase] S-(3-methylbutanoyl)dihydrolipoyllysine + Thiamin diphosphate (R07602, EC 1.2.4.4). Catalysed by 2-oxoisovalerate dehydrogenase E1 component: TC_0618.
  Links Thiamin diphosphate + (S)-3-Methyl-2-oxopentanoic acid and 2-Methyl-1-hydroxybutyl-ThPP. (S)-3-Methyl-2-oxopentanoic acid + Thiamin diphosphate <=> 2-Methyl-1-hydroxybutyl-ThPP + CO2 (R07603, EC 1.2.4.4). Catalysed by 2-oxoisovalerate dehydrogenase E1 component: TC_0618.
  Links 2-Methyl-1-hydroxybutyl-ThPP + Enzyme N6-(lipoyl)lysine and Thiamin diphosphate + [Dihydrolipoyllysine-residue (2-methylpropanoyl)transferase] S-(2-methylbutanoyl)dihydrolipoyllysine. 2-Methyl-1-hydroxybutyl-ThPP + Enzyme N6-(lipoyl)lysine <=> [Dihydrolipoyllysine-residue (2-methylpropanoyl)transferase] S-(2-methylbutanoyl)dihydrolipoyllysine + Thiamin diphosphate (R07604, EC 1.2.4.4). Catalysed by 2-oxoisovalerate dehydrogenase E1 component: TC_0618.
  [Dihydrolipoyllysine-residue succinyltransferase] S-glutaryldihydrolipoyllysine => Enzyme N6-(dihydrolipoyl)lysine + Glutaryl-CoA. Glutaryl-CoA + Enzyme N6-(dihydrolipoyl)lysine <=> CoA + [Dihydrolipoyllysine-residue succinyltransferase] S-glutaryldihydrolipoyllysine (R02571, EC 2.3.1.61). Catalysed by 2-oxoglutarate dehydrogenase E2 component (dihydrolipoamide succinyltransferase): sucB (TC_0325), TC_0680.
  [Dihydrolipoyllysine-residue succinyltransferase] S-succinyldihydrolipoyllysine => Succinyl-CoA + Enzyme N6-(dihydrolipoyl)lysine. Succinyl-CoA + Enzyme N6-(dihydrolipoyl)lysine <=> CoA + [Dihydrolipoyllysine-residue succinyltransferase] S-succinyldihydrolipoyllysine (R02570, EC 2.3.1.61). Catalysed by 2-oxoglutarate dehydrogenase E2 component (dihydrolipoamide succinyltransferase): sucB, TC_0680.
  (R)-Lipoate => Lipoyl-AMP. ATP + (R)-Lipoate <=> Diphosphate + Lipoyl-AMP (R07770, EC 6.3.1.20). Catalysed by lipoate---protein ligase: TC_0558, TC_0786.
  Octanoic acid => [Lipoyl-carrier protein E2]-N6-octanoyl-L-lysine. ATP + Octanoic acid + Lipoyl-carrier protein E2 <=> [Lipoyl-carrier protein E2]-N6-octanoyl-L-lysine + AMP + Diphosphate (R12429, EC 6.3.1.20). Catalysed by lipoate---protein ligase: TC_0558, TC_0786.
  (R)-Lipoate => Lipoylprotein. ATP + (R)-Lipoate + Glycine cleavage system H <=> Lipoylprotein + AMP + Diphosphate (R12433, EC 6.3.1.20). Catalysed by lipoate---protein ligase: TC_0558, TC_0786.
  Dihydrolipoate => Dihydrolipoyl-AMP. ATP + Dihydrolipoate <=> Dihydrolipoyl-AMP + Diphosphate (R12434). Catalysed by lipoate---protein ligase: TC_0558, TC_0786.
  (R)-Lipoate => Enzyme N6-(lipoyl)lysine. ATP + (R)-Lipoate + Lipoyl-carrier protein E2 <=> Enzyme N6-(lipoyl)lysine + AMP + Diphosphate (R12449, EC 6.3.1.20). Catalysed by lipoate---protein ligase: TC_0558, TC_0786.

Other genes on the map:
  gcvH (TC_0554): glycine cleavage system H protein [K02437]

The pathway described above: Lipoic acid metabolism - Chlamydia muridarum Nigg
KEGG pathway cmu00785
Class: Metabolism > Metabolism of cofactors and vitamins

Modules complete in this genome:
  Pyruvate oxidation, pyruvate => acetyl-CoA (M00307)
